Organism: Luminiphilus syltensis NOR5-1B. Proteins placed by automatic annotation (unreviewed entries).

Member: 3-deoxy-8-phosphooctulonate synthase (EC 2.5.1.55). Genes: kdsA (NOR51B_2626, B8KSZ1)
  D-arabinose 5-phosphate + phosphoenolpyruvate + H2O = 3-deoxy-alpha-D-manno-2-octulosonate-8-phosphate + phosphate [RHEA:14053]

Pathway: lipopolysaccharide biosynthesis (bacterial outer membrane biogenesis) in Luminiphilus syltensis NOR5-1B.
